Pathway: Aminoacyl-tRNA biosynthesis - Thiomicrorhabdus xiamenensis
KEGG pathway txa00970
Organism: Thiomicrorhabdus xiamenensis (Prokaryotes > Bacteria > other Gammaproteobacteria > Thiomicrorhabdus)
The steps and any description are KEGG's general ones. This genome's genes are matched to them by orthology.
Class: Genetic Information Processing > Translation

Reactions:
* L-Asparaginyl-tRNA(Asn) => L-Aspartyl-tRNA(Asn). L-Asparaginyl-tRNA(Asn) + L-Glutamate + Orthophosphate + ADP <=> L-Aspartyl-tRNA(Asn) + L-Glutamine + ATP + H2O (R04212, EC 6.3.5.6). Catalysed by aspartyl-tRNA(Asn)/glutamyl-tRNA(Gln) amidotransferase subunit A: gatA (HQN79_08870); aspartyl-tRNA(Asn)/glutamyl-tRNA(Gln) amidotransferase subunit B: gatB (HQN79_08865); aspartyl-tRNA(Asn)/glutamyl-tRNA(Gln) amidotransferase subunit C: gatC (HQN79_08875).
* Glutaminyl-tRNA => L-Glutamyl-tRNA(Gln). Glutaminyl-tRNA + L-Glutamate + Orthophosphate + ADP <=> L-Glutamyl-tRNA(Gln) + L-Glutamine + ATP + H2O (R03905, EC 6.3.5.7). Catalysed by aspartyl-tRNA(Asn)/glutamyl-tRNA(Gln) amidotransferase subunit A: gatA; aspartyl-tRNA(Asn)/glutamyl-tRNA(Gln) amidotransferase subunit B: gatB; aspartyl-tRNA(Asn)/glutamyl-tRNA(Gln) amidotransferase subunit C: gatC.
* L-Glutamate => L-Glutamyl-tRNA(Glu). tRNA(Glu) + L-Glutamate + ATP <=> L-Glutamyl-tRNA(Glu) + Diphosphate + AMP (R05578, EC 6.1.1.17). Catalysed by glutamyl-tRNA synthetase: gltX (HQN79_06165).

Other genes on the map:
* HQN79_01510: tRNA-Ala [K14218]
* HQN79_03210: tRNA-Ala [K14218]
* HQN79_06170: tRNA-Ala [K14218]
* HQN79_11905: tRNA-Ala [K14218]
* HQN79_07875: tRNA-Arg [K14219]
* HQN79_07990: tRNA-Arg [K14219]
* HQN79_08585: tRNA-Arg [K14219]
* HQN79_09520: tRNA-Asn [K14220]
* HQN79_09545: tRNA-Asn [K14220]
* HQN79_05830: tRNA-Asp [K14221]
* HQN79_05840: tRNA-Asp [K14221]
* HQN79_05850: tRNA-Asp [K14221]
* HQN79_06565: tRNA-Cys [K14222]
* HQN79_10275: tRNA-Gln [K14223]
* HQN79_06175: tRNA-Glu [K14224]
* HQN79_06185: tRNA-Glu [K14224]
* HQN79_06195: tRNA-Glu [K14224]
* HQN79_06180: tRNA-Gly [K14225]
* HQN79_06190: tRNA-Gly [K14225]
* HQN79_06570: tRNA-Gly [K14225]
* HQN79_07985: tRNA-His [K14226]
* HQN79_01515: tRNA-Ile [K14227]
* HQN79_03215: tRNA-Ile [K14227]
* HQN79_11900: tRNA-Ile [K14227]
* HQN79_04015: tRNA-Leu [K14228]
* HQN79_04450: tRNA-Leu [K14228]
* HQN79_06560: tRNA-Leu [K14228]
* HQN79_09465: tRNA-Leu [K14228]
* HQN79_11430: tRNA-Leu [K14228]
* HQN79_07380: tRNA-Lys [K14229]
* HQN79_07385: tRNA-Lys [K14229]
* HQN79_02560: tRNA-Ile [K14230]
* HQN79_04670: tRNA-Met [K14230]
* HQN79_10240: tRNA-Met [K14230]
* HQN79_11435: tRNA-Phe [K14231]
* HQN79_04175: tRNA-Pro [K14232]
* HQN79_07980: tRNA-Pro [K14232]
* HQN79_07995: tRNA-Pro [K14232]
* HQN79_02970: tRNA-Ser [K14233]
* HQN79_08005: tRNA-Ser [K14233]
* HQN79_08695: tRNA-Ser [K14233]
* HQN79_01540: tRNA-Thr [K14234]
* HQN79_01905: tRNA-Thr [K14234]
* HQN79_01915: tRNA-Trp [K14235]
* HQN79_01895: tRNA-Tyr [K14236]
* HQN79_05825: tRNA-Val [K14237]
* HQN79_05835: tRNA-Val [K14237]
* HQN79_05845: tRNA-Val [K14237]
* HQN79_09460: tRNA-Val [K14237]
